inosine-5'-phosphate biosynthesis III in Chlorella ohadii
Subsystem of Chlorella Ohadii GEM (fayazsoleymani/c_ohadii_GEM), a genome-scale metabolic model of Chlorella ohadii. It holds 3 reactions and 3 genes.
The model file names no subsystems; reactions are grouped by the subsystem or pathway that their identifiers have in BiGG, VMH, KEGG or MetaCyc, so a group may be only a fragment of its pathway.

1. 5'-phosphoribosyl-4-(N-succinocarboxamide)-5-aminoimidazole lyase;SAICAR lyase;adenylosuccinate lyase (AICARSYN-RXN), EC 4.3.2.2
   5'-phosphoribosyl-4-(N-succinocarboxamide)-5-aminoimidazole [chloroplast] + 6.91655e-05 prot_KAI7842955.1 [0] → 5-amino-1-(5-phospho-D-ribosyl)imidazole-4-carboxamide [chloroplast] + fumarate [chloroplast]
   Genes: KAI7842282.1
   KEGG R04559

2. phosphoribosylaminoimidazole-succinocarboxamide synthase;phosphoribosylamidoimidazole-succinocarboxamide synthetase (SAICARSYN-RXN), EC 6.3.2.6
   L-aspartate [cytoplasm] + 5-amino-1-(5-phospho-D-ribosyl)imidazole-4-carboxylate [cytoplasm] + ATP [cytoplasm] + 0.000110464 prot_KAI7844455.1 [0] → phosphate [cytoplasm] + H+ [cytoplasm] + ADP [cytoplasm] + 5'-phosphoribosyl-4-(N-succinocarboxamide)-5-aminoimidazole [cytoplasm]
   Genes: KAI7837262.1
   KEGG R04591

3. inosine monophosphate cyclohydrolase;IMP cyclohydrolase (IMPCYCLOHYDROLASE-RXN_r), EC 3.5.4.10
   5-formamido-1-(5-phospho-D-ribosyl)-imidazole-4-carboxamide → H2O + IMP  (mitochondrion)
   Genes: KAI7839570.1
   KEGG R01127

Genes: KAI7842282.1, KAI7837262.1, KAI7839570.1